Organism: Pseudomonas agarici. Proteins placed by automatic annotation (unreviewed entries).

Sub-pathway: 5-oxo-4,5-dihydro-2-furylacetate from catechol
Step 1 of 3: catechol 1,2-dioxygenase (EC 1.13.11.1). Genes: AWM79_11320 (A0A0X1T1F1)
  catechol + O2 = cis,cis-muconate + 2 H(+) [RHEA:23852]
Step 3 of 3: muconolactone Delta-isomerase (EC 5.3.3.4). Genes: AWM79_11315 (A0A0X1T1B6)
  (S)-muconolactone = (4,5-dihydro-5-oxofuran-2-yl)-acetate [RHEA:12348]

Sub-pathway: acetyl-CoA and succinyl-CoA from 3-oxoadipate
Step 1 of 2: 3-oxoadipate CoA-transferase (EC 2.8.3.6). Genes: AWM79_05280 (A0A0X1SY38), AWM79_11180 (A0A0X1T182), AWM79_11175 (A0A0X1T188), AWM79_05285 (A0A0X1T8H5)
  3-oxoadipate + succinyl-CoA = 3-oxoadipyl-CoA + succinate [RHEA:12048]

Pathway: beta-ketoadipate pathway (aromatic compound metabolism) in Pseudomonas agarici.
